# Araip.U1RD3 targets

Organism: Arachis ipaensis
Source: PlantRegMap
Method: promoter scan with the factor's binding motif, no further support

Genes with the motif in their promoter (765):
Araip.009SU, Araip.023SU, Araip.0279H, Araip.03LNY, Araip.04M1L, Araip.07RSC, Araip.090I5, Araip.09GEF, Araip.09KBD, Araip.0BL53, Araip.0J6DC, Araip.0JA9V, Araip.0JB6H, Araip.0LB0Z, Araip.0QE02, Araip.0S6VM, Araip.0VJ94, Araip.0W0BL, Araip.0WG3G, Araip.0WR7D, Araip.0X4NL, Araip.1022A, Araip.10KHS, Araip.10V11, Araip.116UB,
Araip.142SS, Araip.15A3P, Araip.15FUW, Araip.15K3T, Araip.16X0V, Araip.17A54, Araip.1897A, Araip.18B0N, Araip.18UI4, Araip.19QZ0, Araip.19YRX, Araip.1DZ1Z, Araip.1HG40, Araip.1IH2T, Araip.1IV2T, Araip.1RD38, Araip.1TV32, Araip.1Y3MU, Araip.1Z4RP, Araip.1Z5RF, Araip.20RV3, Araip.20V0X, Araip.20XGT, Araip.22V5U, Araip.26GNE,
Araip.275XA, Araip.289GB, Araip.28CQG, Araip.29533, Araip.2B1MH, Araip.2CI6D, Araip.2EF8E, Araip.2I6XD, Araip.2IY12, Araip.2JV09, Araip.2N7ZX, Araip.2Q2JE, Araip.2R38I, Araip.2U4MN, Araip.2WR75, Araip.2Y9FZ, Araip.35BLU, Araip.363MJ, Araip.36SH1, Araip.37KVD, Araip.37QVX, Araip.3AC4F, Araip.3D3W2, Araip.3F6YU, Araip.3F9PG,
Araip.3K7FW, Araip.3L2I8, Araip.3M2P9, Araip.3T3XA, Araip.3U0AJ, Araip.3V1RA, Araip.3V5MT, Araip.3XA8B, Araip.3Y4ST, Araip.40836, Araip.40KRS, Araip.421UU, Araip.46U9C, Araip.483VK, Araip.48IE3, Araip.494RG, Araip.49ESP, Araip.4DF6D, Araip.4F18W, Araip.4GT1S, Araip.4H0IN, Araip.4H6RM, Araip.4J6FI, Araip.4JY2C, Araip.4L6TT,
Araip.4N35P, Araip.4R61W, Araip.4U5N7, Araip.4UH7X, Araip.4X1DQ, Araip.51M35, Araip.52J1B, Araip.53URR, Araip.543YB, Araip.545CY, Araip.54A6N, Araip.564H9, Araip.56LLN, Araip.56PXP, Araip.57YF4, Araip.585WZ, Araip.59DBM, Araip.5B1J1, Araip.5B8UQ, Araip.5BD6C, Araip.5CP68, Araip.5E8MB, Araip.5F043, Araip.5GK91, Araip.5J3ET,
Araip.5SE4S, Araip.5V5KD, Araip.5W8ET, Araip.5Y2PN, Araip.605EG, Araip.60QII, Araip.63FSQ, Araip.653RU, Araip.65EFR, Araip.66BVS, Araip.66UUH, Araip.67WLC, Araip.6BH36, Araip.6IR4X, Araip.6KM9Z, Araip.6L5YH, Araip.6M62W, Araip.6X9YI, Araip.70DDH, Araip.7222R, Araip.728KK, Araip.73E4Y, Araip.73UW5, Araip.74LFZ, Araip.76CRM,
Araip.77JQZ, Araip.77TGS, Araip.781N3, Araip.7922C, Araip.79811, Araip.79NN2, Araip.7C03S, Araip.7F16U, Araip.7I2JX, Araip.7K04X, Araip.7K2XW, Araip.7M56I, Araip.7P7LF, Araip.7Z81W, Araip.7ZD87, Araip.81LC6, Araip.829YS, Araip.82PF2, Araip.84LVD, Araip.86F6R, Araip.871GG, Araip.880AZ, Araip.88RLI, Araip.8AC2X, Araip.8AS8B,
Araip.8E0NS, Araip.8E5WT, Araip.8FX6X, Araip.8GM6C, Araip.8IF0M, Araip.8IT15, Araip.8K0NN, Araip.8KH9W, Araip.8R7CF, Araip.8TA01, Araip.8X9EN, Araip.8XA96, Araip.8XI0C, Araip.8Y85E, Araip.90UF2, Araip.90V1Z, Araip.92AJE, Araip.94W62, Araip.98RS7, Araip.99Z5P, Araip.9A4IV, Araip.9AQ67, Araip.9B0RG, Araip.9CT8F, Araip.9D7BL,
Araip.9D7FV, Araip.9D9GU, Araip.9EY0X, Araip.9EY2A, Araip.9F3WM, Araip.9KT95, Araip.9KX1N, Araip.9N024, Araip.9N505, Araip.9P98U, Araip.9R6CL, Araip.9RV2Z, Araip.9W5MS, Araip.9WV22, Araip.9XF7R, Araip.9Z2FL, Araip.9ZC2Y, Araip.9ZY4G, Araip.A05V1, Araip.A0GB7, Araip.A0SPQ, Araip.A16W6, Araip.A1KWI, Araip.A1LLW, Araip.A3Y00,
Araip.A4I7N, Araip.A58GB, Araip.A5NA6, Araip.A6ZE9, Araip.A74FX, Araip.A8CV7, Araip.A8EDI, Araip.AEF9E, Araip.AI9Y2, Araip.ANU1V, Araip.AQC51, Araip.ARQ95, Araip.ASC5T, Araip.AXS1W, Araip.B0CIN, Araip.B159M, Araip.B162Z, Araip.B1ALG, Araip.B24BJ, Araip.B2NXL, Araip.B2X3C, Araip.B37W0, Araip.B3TYP, Araip.B4DCW, Araip.B7VXZ,
Araip.B847U, Araip.B9RM0, Araip.B9XI4, Araip.BD894, Araip.BET6I, Araip.BF4QJ, Araip.BGK8H, Araip.BI78U, Araip.BJ28Z, Araip.BQ6RJ, Araip.BS8H7, Araip.BU4Y3, Araip.BW3PB, Araip.BY20P, Araip.BZS09, Araip.C109S, Araip.C2LER, Araip.C45KX, Araip.C571L, Araip.C6S7T, Araip.C7I73, Araip.C8DTK, Araip.CDM9V, Araip.CG626, Araip.CH5RM,
Araip.CJ5QS, Araip.CK6FF, Araip.CQL9A, Araip.CT6FK, Araip.CXK95, Araip.D1704, Araip.D1A27, Araip.D1Z55, Araip.D2V8T, Araip.D47VS, Araip.D6MF0, Araip.D8541, Araip.D8MQT, Araip.D926H, Araip.DC2DV, Araip.DG2YH, Araip.DH4P5, Araip.DIK77, Araip.DK6KG, Araip.DK7U4, Araip.DNU7T, Araip.DR3UJ, Araip.DW4Q4, Araip.DXB8W, Araip.DY0FE,
Araip.DYC48, Araip.DYR9N, Araip.E2W3H, Araip.E45WM, Araip.E6SFL, Araip.E88E3, Araip.E92AK, Araip.E9NVA, Araip.EA18D, Araip.EB969, Araip.EBX1A, Araip.EI0HW, Araip.EJ51N, Araip.EJZ0Z, Araip.EM9HZ, Araip.EN04G, Araip.EP8KE, Araip.EX5CS, Araip.F1Z67, Araip.F2H9Y, Araip.F6G67, Araip.F6SJN, Araip.F75FF, Araip.F7SCR, Araip.FB6WT,
Araip.FH0QI, Araip.FRS9U, Araip.FUG1X, Araip.FUR2B, Araip.FUR62, Araip.G022K, Araip.G0CJD, Araip.G1LAC, Araip.G249Z, Araip.G26F0, Araip.G36CR, Araip.G5G6P, Araip.GFR26, Araip.GJ7LV, Araip.GLN5F, Araip.GN0YG, Araip.GN1S2, Araip.GS3JH, Araip.GUI1W, Araip.GVP4D, Araip.GVS5J, Araip.GY8MM, Araip.H17R1, Araip.H1ZVY, Araip.H3TE7,
Araip.H3X6D, Araip.H68NF, Araip.H8W0A, Araip.HA9JG, Araip.HEV7G, Araip.HH5TH, Araip.HH7T0, Araip.HNL72, Araip.HNN75, Araip.HQE2H, Araip.HRH30, Araip.HSV9Y, Araip.HX7MP, Araip.HYU7E, Araip.HZ9KC, Araip.I0PWR, Araip.I12ZR, Araip.I1DI3, Araip.I318E, Araip.I3K8J, Araip.I473K, Araip.I51KZ, Araip.I5Q0C, Araip.I7XUT, Araip.I9ZJ3,
Araip.I9ZSB, Araip.IB3M3, Araip.IBP1X, Araip.IE9MU, Araip.IHH62, Araip.IHM6Q, Araip.IJ1LM, Araip.IN008, Araip.IND4M, Araip.IP2TA, Araip.IPV2S, Araip.IY4JL, Araip.J209A, Araip.J5AML, Araip.J67VV, Araip.J736G, Araip.J87U8, Araip.J8KA7, Araip.J8WL7, Araip.JG6CB, Araip.JH2G7, Araip.JH5QN, Araip.JI7QB, Araip.JQ4PF, Araip.JRD6J,
Araip.JW9NE, Araip.JXK8Q, Araip.JY9EE, Araip.K14MD, Araip.K4H91, Araip.K56H2, Araip.K56L2, Araip.K5872, Araip.K5E9Q, Araip.K6VWA, Araip.K70JW, Araip.K76YL, Araip.K89N8, Araip.K8VA4, Araip.K8YR1, Araip.K9L0K, Araip.K9N8D, Araip.K9ZX8, Araip.KEH9S, Araip.KF033, Araip.KG47K, Araip.KMY1I, Araip.KQP8V, Araip.KRE4F, Araip.KU8TR,
Araip.KWC9T, Araip.KX6CX, Araip.KXH1R, Araip.KXH96, Araip.KZA1A, Araip.L0WI1, Araip.L1GQW, Araip.L2VKJ, Araip.L30XI, Araip.L4G8E, Araip.L4YLM, Araip.L5ERK, Araip.L6WV9, Araip.L7E6C, Araip.L8W42, Araip.L9Z7W, Araip.LB1HQ, Araip.LMJ3R, Araip.LQ56Y, Araip.LS5ME, Araip.LUC7R, Araip.LXM1N, Araip.M07CI, Araip.M0XZD, Araip.M2BS1,
Araip.M4FLV, Araip.M4KUW, Araip.M6QFD, Araip.M6WYG, Araip.M83DH, Araip.MDG2Y, Araip.ME041, Araip.MH708, Araip.MJE67, Araip.MKR00, Araip.MP2QY, Araip.MR32E, Araip.MS2G4, Araip.MT4QW, Araip.MU0K1, Araip.MWF2H, Araip.MZ34X, Araip.N0CLB, Araip.N2LA6, Araip.N3NWL, Araip.N3X85, Araip.N4ZGK, Araip.N519S, Araip.N6N7A, Araip.N7H8Y,
Araip.NA1KX, Araip.NC9JY, Araip.NI8V0, Araip.NS1DG, Araip.NTS75, Araip.NU2VC, Araip.NYM3I, Araip.P04XI, Araip.P2E0F, Araip.P4BU2, Araip.P4E2D, Araip.P620U, Araip.P62WH, Araip.P67F1, Araip.P6PJH, Araip.P8IGR, Araip.P8IIC, Araip.P8M4I, Araip.P8RUH, Araip.P9GRX, Araip.PAQ5T, Araip.PBB5E, Araip.PC00G, Araip.PE2UV, Araip.PF9BE,
Araip.PHQ92, Araip.PKX1N, Araip.PLA9S, Araip.PMI93, Araip.PS258, Araip.PSY67, Araip.PU78I, Araip.PVV4Q, Araip.PW7VS, Araip.PX400, Araip.PX5EW, Araip.PX6UV, Araip.PYL12, Araip.PZ4B1, Araip.Q0CU4, Araip.Q0NBV, Araip.Q15HN, Araip.Q1JDY, Araip.Q2L3C, Araip.Q2TP3, Araip.Q2WID, Araip.Q3LWI, Araip.Q5T8Z, Araip.QD757, Araip.QD7IJ,
Araip.QE28C, Araip.QF6DW, Araip.QF82S, Araip.QNG0T, Araip.QP2V9, Araip.QP301, Araip.QP89C, Araip.QPV9T, Araip.QQ5Y5, Araip.QUX0P, Araip.QY9DL, Araip.QZ6EH, Araip.R0QS3, Araip.R14DN, Araip.R32EF, Araip.R3FZF, Araip.R66H9, Araip.R72C5, Araip.R7X63, Araip.RC0T2, Araip.RC7F8, Araip.RCX2B, Araip.RDB4A, Araip.RH70W, Araip.RI8J7,
Araip.RN8L0, Araip.RPB7A, Araip.RU42E, Araip.RV6IE, Araip.RW6GJ, Araip.RYG5D, Araip.RZ2KY, Araip.S0S72, Araip.S11GW, Araip.S1HM4, Araip.S1VT2, Araip.S2DR4, Araip.S34R7, Araip.S3PYH, Araip.S4GSQ, Araip.S56XA, Araip.S5MPL, Araip.S8C47, Araip.S9YKB, Araip.SD07Q, Araip.SD4UW, Araip.SF964, Araip.SHF9D, Araip.SID2L, Araip.SJ3MF,
Araip.SK7Q2, Araip.SU3BJ, Araip.SX1UB, Araip.SX347, Araip.T0DQ5, Araip.T0JCM, Araip.T1FEI, Araip.T3DRG, Araip.T3L7M, Araip.T4YKQ, Araip.T513R, Araip.T5XTF, Araip.T74VP, Araip.T8VVL, Araip.T8YJB, Araip.TA6ZH, Araip.TA9E2, Araip.TAJ62, Araip.TC9XH, Araip.TDK1X, Araip.TH5HB, Araip.TM3LP, Araip.TPU95, Araip.TRT2Z, Araip.TSK3A,
Araip.TU2F5, Araip.TX4H4, Araip.TXW4U, Araip.U0QE9, Araip.U28CK, Araip.U291S, Araip.U2VM6, Araip.U3JRJ, Araip.U4ENQ, Araip.U5BUV, Araip.U61TZ, Araip.U9P84, Araip.UA005, Araip.UA932, Araip.UB71V, Araip.UH2Q6, Araip.UJ652, Araip.UM1IP, Araip.UMC7Z, Araip.UNW8E, Araip.UNZ2S, Araip.UPW51, Araip.UR3AF, Araip.USD90, Araip.UTV4L,
Araip.UU8H9, Araip.UUZ6A, Araip.UV6JW, Araip.UVF95, Araip.UVM3C, Araip.UX07I, Araip.UZ2QA, Araip.V0Q01, Araip.V3I23, Araip.V4JL2, Araip.V4TES, Araip.V5PXT, Araip.V6GGV, Araip.V8B1U, Araip.V93CG, Araip.VBU78, Araip.VC1PN, Araip.VD9Z2, Araip.VE4L8, Araip.VF1RJ, Araip.VFT2D, Araip.VH7YZ, Araip.VJP4M, Araip.VKB3S, Araip.VN0JI,
Araip.VN620, Araip.VPK3J, Araip.VS68P, Araip.VWZ2K, Araip.VZ3WQ, Araip.VZ71W, Araip.W2CG9, Araip.W3HL3, Araip.W3I0N, Araip.W4E4J, Araip.W4F03, Araip.W5T0H, Araip.W5XYQ, Araip.W6S6X, Araip.W8L59, Araip.WC4AJ, Araip.WCG4F, Araip.WEQ9Q, Araip.WG31Z, Araip.WHW1G, Araip.WHY56, Araip.WJ0B5, Araip.WK203, Araip.WL13N, Araip.WP8Q7,
Araip.WP97D, Araip.WR8UF, Araip.WT04J, Araip.WVA3P, Araip.WW4VY, Araip.WXV0Z, Araip.WYM3Y, Araip.X1LN9, Araip.X1QQ9, Araip.X2618, Araip.X4M23, Araip.X4U9P, Araip.X4XUI, Araip.X58QR, Araip.X6VR9, Araip.X86A1, Araip.X8MMD, Araip.X8SHM, Araip.XB9QI, Araip.XFW1X, Araip.XH0KD, Araip.XH3SH, Araip.XMV4P, Araip.XQ8U4, Araip.XS9S4,
Araip.XV5EU, Araip.XW0SJ, Araip.XXE3X, Araip.Y03J3, Araip.Y0NSI, Araip.Y346W, Araip.Y39U5, Araip.Y68AR, Araip.Y6BZ1, Araip.Y6GWP, Araip.Y7D1W, Araip.Y7LP9, Araip.Y9XZZ, Araip.YCM5U, Araip.YCY7E, Araip.YG3K5, Araip.YG62D, Araip.YGC74, Araip.YGJ1S, Araip.YJ0C7, Araip.YK49R, Araip.YL58W, Araip.YLP7A, Araip.YME1C, Araip.YPX45,
Araip.YQ21T, Araip.YQ33B, Araip.YQW33, Araip.YRD2L, Araip.YS6YV, Araip.YT3ZB, Araip.YT4TB, Araip.YT9K8, Araip.YTQ3Q, Araip.YU6EE, Araip.YUL12, Araip.YVV3P, Araip.YX3SF, Araip.YX41Q, Araip.YZ3J1, Araip.YZL8Q, Araip.Z00HM, Araip.Z0JBJ, Araip.Z0RAA, Araip.Z142E, Araip.Z1NZM, Araip.Z1PW1, Araip.Z4H39, Araip.Z5C07, Araip.Z5JN9,
Araip.Z6VNH, Araip.Z8EH3, Araip.ZF9TA, Araip.ZJW3N, Araip.ZN2EW, Araip.ZN2ML, Araip.ZNB8V, Araip.ZQ3Q0, Araip.ZQ4WS, Araip.ZQP83, Araip.ZSM85, Araip.ZT3DC, Araip.ZWG5Y, Araip.ZX1HW, Araip.ZZ89Q
